F0F1-type ATP synthase (plastidial) in Solanum tuberosum

Organism: Solanum tuberosum. PlantSEED functional roles with their genes and reactions; genes were assigned by protein similarity to curated Arabidopsis enzymes.

Plastidial ATP synthase alpha chain (EC 3.6.3.14)
  genes: PGSC0003DMP400000696, PGSC0003DMP400014872
  ADP [inside] + Phosphate [inside] + 4 H+ [outside] <=> H2O [inside] + ATP [inside] + 3 H+ [inside]
Plastidial ATP synthase beta chain (EC 3.6.3.14)
  genes: PGSC0003DMP400056384, PGSC0003DMP400001921
  ADP [inside] + Phosphate [inside] + 4 H+ [outside] <=> H2O [inside] + ATP [inside] + 3 H+ [inside]
Plastidial ATP synthase delta chain
  genes: PGSC0003DMP400029632
  ADP [inside] + Phosphate [inside] + 4 H+ [outside] <=> H2O [inside] + ATP [inside] + 3 H+ [inside]
Plastidial ATP synthase epsilon chain
  genes: PGSC0003DMP400043561, PGSC0003DMP400060152, PGSC0003DMP400065293
  ADP [inside] + Phosphate [inside] + 4 H+ [outside] <=> H2O [inside] + ATP [inside] + 3 H+ [inside]
Plastidial ATP synthase gamma chain
  genes: PGSC0003DMP400048475, PGSC0003DMP400028825
  ADP [inside] + Phosphate [inside] + 4 H+ [outside] <=> H2O [inside] + ATP [inside] + 3 H+ [inside]

Class: Energy; Nucleic acids